Organism: Acinetobacter colistiniresistens. Proteins placed by automatic annotation (unreviewed entries).

Member: 3-deoxy-8-phosphooctulonate synthase (EC 2.5.1.55). Genes: kdsA (F889_02772, N9PKZ3)
  D-arabinose 5-phosphate + phosphoenolpyruvate + H2O = 3-deoxy-alpha-D-manno-2-octulosonate-8-phosphate + phosphate [RHEA:14053]
Member: Kdo2-lipid IVA acyltransferase (EC 2.3.1.241). Genes: lpxL (F889_03994, N9PEX7), lpxL (F889_01928, N9PM76)
  an alpha-Kdo-(2->4)-alpha-Kdo-(2->6)-lipid IVA + a fatty acyl-[ACP] = an alpha-Kdo-(2->4)-alpha-Kdo-(2->6)-(acyl)-lipid IVA + holo-[ACP] [RHEA:69396]

Pathway: lipopolysaccharide biosynthesis (bacterial outer membrane biogenesis) in Acinetobacter colistiniresistens.
